GDP-alpha-D-mannose biosynthesis in Platysteira castanea

Class: Nucleotide-sugar biosynthesis. Proteins placed by automatic annotation (unreviewed entries).

Sub-pathway: alpha-D-mannose 1-phosphate from D-fructose 6-phosphate
Step 1 of 2: mannose-6-phosphate isomerase (EC 5.3.1.8). Genes: Mpi (DYACAS_R11417, A0A7K5VBA4)
  D-mannose 6-phosphate = D-fructose 6-phosphate [RHEA:12356]
Step 2 of 2: phosphomannomutase (EC 5.4.2.8). Genes: Pmm2 (DYACAS_R00991, A0A7K5VHR4), Pmm1 (DYACAS_R12220, A0A7K5VTQ3)
  alpha-D-mannose 1-phosphate = D-mannose 6-phosphate [RHEA:11140]

Not placed at a step:
Other members. Genes: Gmppba (DYACAS_R06171, A0A7K5VEV0)
